Organism: Natrialba swarupiae. Proteins placed by automatic annotation (unreviewed entries).

Member: pyruvate, water dikinase (EC 2.7.9.2). Genes: ppsA (FYC77_18175, A0A5D5AHV5), ppsA (FYC77_14635, A0A5D5AKC6)
  pyruvate + ATP + H2O = phosphoenolpyruvate + AMP + phosphate + 2 H(+) [RHEA:11364]
Member: glucose-6-phosphate isomerase (EC 5.3.1.9). Genes: pgi (FYC77_04360, A0A5D5AN67)
  alpha-D-glucose 6-phosphate = beta-D-fructose 6-phosphate [RHEA:11816]
Member: triose-phosphate isomerase (EC 5.3.1.1). Genes: tpiA (FYC77_11395, A0A5D5AJ68)
  D-glyceraldehyde 3-phosphate = dihydroxyacetone phosphate [RHEA:18585]
Member: phosphoenolpyruvate carboxykinase (ATP) (EC 4.1.1.49). Genes: FYC77_01275 (A0A5D5APV0)
  oxaloacetate + ATP = phosphoenolpyruvate + ADP + CO2 [RHEA:18617]

Pathway: gluconeogenesis (carbohydrate biosynthesis) in Natrialba swarupiae.
